Organism: Chitinophaga arvensicola. Proteins placed by automatic annotation (unreviewed entries).

Sub-pathway: D-glyceraldehyde 3-phosphate and acetaldehyde from 2-deoxy-alpha-D-ribose 1-phosphate
Step 2 of 2: deoxyribose-phosphate aldolase (EC 4.1.2.4). Genes: deoC (SAMN04488122_1329, A0A1I0QBC8)
  2-deoxy-D-ribose 5-phosphate = D-glyceraldehyde 3-phosphate + acetaldehyde [RHEA:12821]

Pathway: 2-deoxy-D-ribose 1-phosphate degradation (carbohydrate degradation) in Chitinophaga arvensicola.
